Target: Galr3
Organism: Rattus norvegicus (translated from human by orthology)
Evidence: text mining, prediction, high-throughput screens or automatic expansion of pathway diagrams; not curated as such by hand
Identifier: A0A140TAA9

Text-mined or predicted regulation:
Transcription factors without a cited paper, each regulates transcription of Galr3: Egr1 [PAZAR, DoRothEA confidence D]